One subsystem of EMBL GEMs Magnetospirillum moscoviense BB 1, a genome-scale metabolic model of Magnetospirillum moscoviense BB 1: 10 reactions and 18 genes.
The model file names no subsystems; reactions are grouped by the subsystem or pathway that their identifiers have in BiGG, VMH, KEGG or MetaCyc, so a group may be only a fragment of its pathway.

reaction | equation | compartment | EC | gene rule | PMID
Allantoinase | Allantoin + H2O => Allantoate + H+ | cytosol | 3.5.2.5 | WP_068499495.1 | -
L-glutamate ferredoxin oxidoreductase | 2-Oxoglutarate + L-Glutamine + 2 H+ + 2 Reduced ferredoxin => 2 L-Glutamate + 2 Oxidized ferredoxin | cytosol | 1.4.7.1 | WP_068498511.1 | -
GLYCL 2 | CO2 + 5,10-Methylenetetrahydrofolate + NADH + Ammonium => Glycine + NAD+ + 5,6,7,8-Tetrahydrofolate | cytosol | 2.1.2.10 | WP_068498838.1 | -
Carboxylic acid dissociation | CO2 + H2O <=> Carbonic acid | cytosol | - | WP_068503736.1 | -
Nitrogenase | 16 ATP + 16 H2O + 4 Ferredoxin (reduced form 4:2) + Nitrogen => 16 ADP + 6 H+ + H2 + 2 Ammonium + 16 Phosphate + 4 Ferredoxin (oxidized form 4:2) | cytosol | - | WP_068503744.1 and WP_068503763.1 and WP_068503765.1 and WP_068503767.1 and WP_068503769.1 and WP_068503773.1 and WP_068503777.1 | -
Nitrate reductase (Ubiquinol-8) | Ubiquinol-8 [cytosol] + Nitrate [periplasm] => Ubiquinone-8 [cytosol] + H2O [periplasm] + Nitrite [periplasm] | several | - | (WP_068497140.1 and WP_068497145.1 and WP_068497198.1) or (WP_068497140.1 and WP_068497142.1 and WP_068497143.1 and WP_068497145.1 and WP_068497198.1) | -
Nitrate reductase (Menaquinol-8) (periplasm) | Menaquinol 8 [cytosol] + Nitrate [periplasm] => Menaquinone 8 [cytosol] + H2O [periplasm] + Nitrite [periplasm] | several | 1.7.99.4 | WP_068497140.1 and WP_068497145.1 and WP_068497198.1 | -
Nitric oxide dioxygenase | NADPH + 2 Nitric oxide + 2 O2 => H+ + NADP+ + 2 Nitrate | cytosol | 1.14.12.17 | - | -
Ferredoxin-nitrate reductase | 2 H+ + Nitrate + 2 Reduced ferredoxin => H2O + Nitrite + 2 Oxidized ferredoxin | cytosol | 1.7.7.2 | WP_068500775.1 | -
Ureidoglycolate hydrolase | 2 H+ + H2O + (-)-Ureidoglycolate => CO2 + Glyoxylate + 2 Ammonium | cytosol | 3.5.3.19 | WP_068498669.1 | -

Genes: WP_068499495.1, WP_068498511.1, WP_068498838.1, WP_068503736.1, WP_068500775.1, WP_068503744.1, WP_068503763.1, WP_068503765.1, WP_068503767.1, WP_068503769.1, WP_068503773.1, WP_068503777.1, WP_068497140.1, WP_068497145.1, WP_068497198.1, WP_068497142.1, WP_068497143.1, WP_068498669.1

Subsystem: Nitrogen metabolism